Organism: Sclerurus mexicanus. Proteins placed by automatic annotation (unreviewed entries).

Member: molybdopterin molybdotransferase (EC 2.10.1.1); molybdopterin adenylyltransferase (EC 2.7.7.75). Genes: Gphn (SCLMEX_R07315, A0A7K8WP60)
  adenylyl-molybdopterin + molybdate = Mo-molybdopterin + AMP + H(+) [RHEA:35047]
  molybdopterin + ATP + H(+) = adenylyl-molybdopterin + diphosphate [RHEA:31331]
Other members. Genes: Mocs1_0 (SCLMEX_R00249, A0A7K8WT25)

Pathway: molybdopterin biosynthesis (cofactor biosynthesis) in Sclerurus mexicanus.
